Osteoarthritic chondrocyte hypertrophy
Sus scrofa pathway, WikiPathways WP5373
This pathway was inferred from Homo sapiens pathway WP5373.gpml (WP5373_r140441) with a 94.0% conversion rate.
Classified as: osteoarthritis; chondrocyte; hypoxia inducible factor pathway; thyroid hormone biosynthetic pathway; mitogen activated protein kinase signaling pathway; fibroblast growth factor signaling pathway; hypertrophic chondrocyte

Hypoxia in osteoarthritis (OA) leads to low oxygen levels in cartilage, activating hypoxia-inducible factors (HIFs). Angiogenesis occurs in response to hypoxia, stimulating the formation of new blood vessels. Vascular endothelial growth factor (VEGF) plays a key role in angiogenesis. Dysregulation of the canonical FGF signalling pathway disrupts chondrocyte proliferation and differentiation. In OA, aberrant FGF signalling contributes to the hypertrophic chondrocyte phenotype. This phenotype is associated with increased cell size, altered gene expression and matrix degradation. Understanding these interactions may provide therapeutic insights for the treatment of OA.
The pathway is based on Figure 5 of the paper by Ellen G. J. Ripmeester et al. (2018).

How the pathway is wired (the order is not curated; it follows the arrows of the diagram):
1. (COL3A1, COL10A1, COL1A1, COL2A1) binds DDR2
2. DDR2 leads to [Vascularization] [nucleus] (dashed line)
3. [Vascularization] [nucleus] stimulates [Hypertrophy] [nucleus]
4. NGF binds NTRK1
5. NTRK1 stimulates RAS
6. RAS stimulates (MAPK1, MAPK3)
7. (MAPK1, MAPK3) inhibits (SOX9, AGC, COL2A1)
8. (MAPK1, MAPK3) stimulates (RUNX2, COL10A1, VEGFA, MMP13)
9. (RUNX2, COL10A1, VEGFA, MMP13) stimulates [Hypertrophy] [nucleus]
10. VEGFA binds KDR
11. KDR stimulates PRKCA
12. KDR stimulates JAK2
13. KDR stimulates PIK3CA
14. KDR stimulates (MAPK3, MAPK1)
15. KDR stimulates HIF1A [nucleus]
16. KDR stimulates RELA:NFKB1:RELB complex
17. KDR stimulates JUND:JUNB:FOS:JUN:FOSL2:FOSL1:FOSB complex
18. JAK2 stimulates STAT3 {P at Tyr705} (phosphorylation)
19. PIK3CA stimulates (AKT1, AKT2, AKT3)
20. (AKT1, AKT2, AKT3) inhibits (SOX9, AGC, COL2A1)
21. (AKT1, AKT2, AKT3) stimulates (RUNX2, COL10A1, VEGFA, MMP13)
22. HIF1A [nucleus] stimulates VEGFA [nucleus]
23. VEGFA [nucleus] stimulates [Vascularization] [nucleus]
24. RELA:NFKB1:RELB complex stimulates VEGFA [nucleus]
25. RELA:NFKB1:RELB complex stimulates CCN2 [nucleus]
26. RELA:NFKB1:RELB complex stimulates NGF [nucleus]
27. RELA:NFKB1:RELB complex stimulates (IBSP, SPP1)
28. CCN2 [nucleus] stimulates ([Endothelial cell proliferation], [Migration], [Tube formation])
29. NGF [nucleus] stimulates ([Endothelial cell proliferation], [Migration], [Tube formation])
30. (IBSP, SPP1) stimulates ([Endothelial cell proliferation], [Migration], [Tube formation])
31. JUND:JUNB:FOS:JUN:FOSL2:FOSL1:FOSB complex stimulates CCN2 [nucleus]
32. JUND:JUNB:FOS:JUN:FOSL2:FOSL1:FOSB complex stimulates NGF [nucleus]
33. FGF23 binds (FGFR1, FGFR2, FGFR3, FGFR4, LAMTOR1)
34. (FGFR1, FGFR2, FGFR3, FGFR4, LAMTOR1) stimulates RAS
35. (FGFR1, FGFR2, FGFR3, FGFR4, LAMTOR1) stimulates PIK3CA
36. Hypoxia leads to HIF1A (dashed line)
37. HIF1A is converted to HIF1A {OH} (promoted by P4HTM)
38. HIF1A leads to ARNT:HIF1A complex
39. HIF1A {OH} leads to VHL:HIF1A {Ub} complex
40. ARNT:HIF1A complex leads to ARNT:HIF1A complex (dashed line)
41. ARNT:HIF1A complex stimulates (GANC, COL2A1, ACAN, VEGFA)
42. L-thyroxine is converted to Triiodothyronine (catalysed by DIO2)
43. Triiodothyronine stimulates EPAS1
44. EPAS1 stimulates CEBPB [nucleus]
45. CEBPB [nucleus] leads to RUNX2:COL10A1:MMP13:CEBPB complex
46. RUNX2:COL10A1:MMP13:CEBPB complex stimulates [Hypertrophy] [nucleus]
47. ARNT leads to ARNT:HIF1A complex
48. CNMD inhibits EPAS1
49. CNMD inhibits [Vascularization] [nucleus]

Members (50): CNMD, DIO2, RUNX2, CEBPB, EPAS1, COL10A1, MMP13, JUND, COL3A1, JUNB, KDR, RELA, FOS, PRKCA, JUN, NFKB1, COL1A1, STAT3, JAK2, FOSL2, HIF1A, IBSP, RELB, DDR2, MAPK3, MAPK1, FOSL1, NGF, CCN2, SPP1, COL2A1, FOSB, VEGFA, FGFR1, FGF23, FGFR2, FGFR3, FGFR4, LAMTOR1, NTRK1, PIK3CA, AKT1, AKT2, AKT3, SOX9, GANC, ACAN, ARNT, P4HTM, VHL

Compounds: L-thyroxine (CHEBI:18332), O₂ (CHEBI:15379), Triiodothyronine (CHEBI:18258)

Linked pathways: Vascularization; Endothelial cell proliferation; Migration; Hypertrophy; Tube formation
Diagram labels: Hypoxia drives accumulation of intracellular HIF1A; Chondrocyte; Prolyl 4-hydroxylase uses molecular oxygen to hydroxylate HIF1A; HIF1A is hydroxylated at Pro402 and Pro564, making it a target for pVHL.; AKT and MAPK proteins interact with transcription factors which regulate gene expression; Nucleus
Notes on components:
- CNMD: chondromodulin
- [Endothelial cell proliferation]: WikiData Identifier: Q14860496
- CEBPB: Transcription factor
- [Hypertrophy]: WikiData Identifier: Q216211
Literature for components:
- DIO2: PMID 23296253, 24695009
- CEBPB: PMID 22095691
- KDR: PMID 20495570
- IBSP: PMID 23973427
- NGF: PMID 23973427
- VEGFA: PMID 27307356
- RUNX2: PMID 20196777
- FGF23: PMID 23206185
- COL10A1: PMID 27041063
- MMP13: PMID 27041063
- SOX9: PMID 20506238
- P4HTM: PMID 22450551
References:
- Christa Maes et al. (2012) Hypoxia-driven pathways in bone development, regeneration and disease https://doi.org/10.1038/nrrheum.2012.36. PMID 22450551
- Bomer N et al. (2015) Underlying molecular mechanisms of DIO2 susceptibility in symptomatic osteoarthritis. Ann Rheum Dis. PMID 24695009
- Raimann A et al. (2013) Fibroblast growth factor 23 and Klotho are present in the growth plate. Connect Tissue Res. PMID 23206185
- Markway BD et al. (2013) Hypoxia promotes redifferentiation and suppresses markers of hypertrophy and degeneration in both healthy and osteoarthritic chondrocytes. Arthritis Res Ther. PMID 23965235
- Nagase H et al. (2013) Deiodinase 2 upregulation demonstrated in osteoarthritis patients cartilage causes cartilage destruction in tissue-specific transgenic rats. Osteoarthritis Cartilage. PMID 23296253
- Ripmeester EGJ et al. (2018) Recent Insights into the Contribution of the Changing Hypertrophic Chondrocyte Phenotype in the Development and Progression of Osteoarthritis. Front Bioeng Biotechnol. PMID 29616218
- Saito T et al. (2010) Transcriptional regulation of endochondral ossification by HIF-2alpha during skeletal growth and osteoarthritis development. Nat Med. PMID 20495570
- Pesesse L et al. (2013) Consequences of chondrocyte hypertrophy on osteoarthritic cartilage: potential effect on angiogenesis. Osteoarthritis Cartilage. PMID 23973427
- Orfanidou T et al. (2009) Involvement of SOX-9 and FGF-23 in RUNX-2 regulation in osteoarthritic chondrocytes. J Cell Mol Med. PMID 20196777
- Borzí RM et al. (2010) Matrix metalloproteinase 13 loss associated with impaired extracellular matrix remodeling disrupts chondrocyte differentiation by concerted effects on multiple regulatory factors. Arthritis Rheum. PMID 20506238
- Zhou S et al. (2016) Conditional Deletion of Fgfr3 in Chondrocytes leads to Osteoarthritis-like Defects in Temporomandibular Joint of Adult Mice. Sci Rep. PMID 27041063
- Bianchi A et al. (2016) Fibroblast Growth Factor 23 drives MMP13 expression in human osteoarthritic chondrocytes in a Klotho-independent manner. Osteoarthritis Cartilage. PMID 27307356
- Hirata M et al. (2012) C/EBPβ and RUNX2 cooperate to degrade cartilage with MMP-13 as the target and HIF-2α as the inducer in chondrocytes. Hum Mol Genet. PMID 22095691
- Cummins EP et al. (2005) Hypoxia-responsive transcription factors. Pflugers Arch. PMID 16007431
- Chen LF et al. (2003) Regulation of distinct biological activities of the NF-kappaB transcription factor complex by acetylation. J Mol Med (Berl). PMID 12920522